Adenosylcobalamin biosynthesis in Streptomyces olivochromogenes

Class: Cofactor biosynthesis. Proteins placed by automatic annotation (unreviewed entries).

Sub-pathway: cob(II)yrinate a,c-diamide from precorrin-2 (aerobic route)
Step 9 of 10: hydrogenobyrinic acid a,c-diamide synthase (glutamine-hydrolyzing) (EC 6.3.5.9). Genes: cobB (SO3561_01921, A0A250V899)
  hydrogenobyrinate + 2 L-glutamine + 2 ATP + 2 H2O = hydrogenobyrinate a,c-diamide + 2 L-glutamate + 2 ADP + 2 phosphate + 2 H(+) [RHEA:12544]

Sub-pathway: adenosylcobalamin from cob(II)yrinate a,c-diamide
Step 2 of 7: corrinoid adenosyltransferase (EC 2.5.1.17). Genes: SO3561_02887 (A0A250VB38)
  2 cob(II)yrinate a,c diamide + reduced [electron-transfer flavoprotein] + 2 ATP = 2 adenosylcob(III)yrinate a,c-diamide + 2 triphosphate + oxidized [electron-transfer flavoprotein] + 3 H(+) [RHEA:11528]
  2 cob(II)alamin + reduced [electron-transfer flavoprotein] + 2 ATP = 2 adenosylcob(III)alamin + 2 triphosphate + oxidized [electron-transfer flavoprotein] + 3 H(+) [RHEA:28671]
Step 5 of 7: adenosylcobinamide-phosphate guanylyltransferase (EC 2.7.7.62); adenosylcobinamide kinase (EC 2.7.1.156). Genes: SO3561_02311 (A0A250V9M9)
  adenosylcob(III)inamide phosphate + GTP + H(+) = adenosylcob(III)inamide-GDP + diphosphate [RHEA:22712]
  adenosylcob(III)inamide + GTP = adenosylcob(III)inamide phosphate + GDP + H(+) [RHEA:15765]
  adenosylcob(III)inamide + ATP = adenosylcob(III)inamide phosphate + ADP + H(+) [RHEA:15769]
Step 7 of 7: adenosylcobinamide-GDP ribazoletransferase (EC 2.7.8.26). Genes: cobS (SO3561_02317, A0A250V9H0)
  alpha-ribazole + adenosylcob(III)inamide-GDP = adenosylcob(III)alamin + GMP + H(+) [RHEA:16049]
  alpha-ribazole 5'-phosphate + adenosylcob(III)inamide-GDP = adenosylcob(III)alamin 5'-phosphate + GMP + H(+) [RHEA:23560]

Not placed at a step:
Other members. Genes: cobK (SO3561_00610, A0A250V4W3), SO3561_01925 (A0A250V8B2), cobD (SO3561_01916, A0A250V8C0), SO3561_01926 (A0A250V8D3), cobQ (SO3561_01917, A0A250V8H5), cobH (SO3561_01927, A0A250V8I1), SO3561_01922 (A0A250V8J1), SO3561_04472 (A0A250VFH4)
